One subsystem of Gut microbiome atlas model msp_1667, a genome-scale metabolic model of unclassified Christensenellaceae-Catabacteriaceae (metagenomic species pangenome msp_1667): 13 reactions.
The model file names no subsystems; reactions are grouped by the subsystem or pathway that their identifiers have in BiGG, VMH, KEGG or MetaCyc, so a group may be only a fragment of its pathway.

1. 5-Aminolevulinate hydro-lyase(adding 5-aminolevulinate and, EC 4.2.1.24
   2 5-Aminolevulinate → 2 H2O + H+ + Porphobilinogen  (cytosol)

2. Porphobilinogen ammonia-lyase (polymerizing), EC 2.5.1.61, 4.3.1.8
   H2O + 4 Porphobilinogen → 4 NH3 + Hydroxymethylbilane  (cytosol)

3. Hydroxymethylbilane hydro-lyase(cyclizing), EC 4.2.1.75
   Hydroxymethylbilane ⇌ H2O + UroporphyrinogenIII  (cytosol)

4. Uroporphyrinogen-III carboxy-lyase, EC 4.1.1.37
   4 H+ + UroporphyrinogenIII ⇌ 4 CO2 + CoproporphyrinogenIII  (cytosol)

5. coproporphyrinogen-III:S-adenosyl-L-methionine, EC 1.3.99.22
   2 S-Adenosyl-L-methionine + CoproporphyrinogenIII ⇌ 2 CO2 + 2 L-Methionine + ProtoporphyrinogenIX + 2 5'-Deoxyadenosine  (cytosol)

6. Protoporphyrin ferro-lyase, EC 4.99.1.1
   Protoporphyrin + Fe2+ → Heme + 2 H+  (cytosol)

7. (S)-4-Amino-5-oxopentanoate 4,5-aminomutase, EC 5.4.3.8
   5-Aminolevulinate ⇌ L-Glutamate1-semialdehyde  (cytosol)

8. L-glutamate-semialdehyde: NADP+, EC 1.2.1.70
   NADPH + H+ + L-Glutamyl-tRNA-Glu ⇌ NADP + L-Glutamate1-semialdehyde + tRNA-Glu  (cytosol)

9. L-Glutamate:tRNA(Glu) ligase (AMP-forming), EC 6.1.1.17, 6.1.1.24
   ATP + L-Glutamate + H+ + tRNA-Glu → PPi + AMP + L-Glutamyl-tRNA-Glu  (cytosol)

10. Uroporphyrinogen I carboxy-lyase, EC 4.1.1.37
   4 H+ + UroporphyrinogenI ⇌ 4 CO2 + CoproporphyrinogenI  (cytosol)

11. Adenosyl cobinamide kinase, EC 2.7.1.156
   ADP + H+ + Adenosyl cobinamide phosphate → ATP + Adenosyl cobinamide  (cytosol)

12. Adenosyl cobinamide phosphate guanyltransferase, EC 2.7.7.62
   GTP + H+ + Adenosyl cobinamide phosphate ⇌ PPi + Adenosylcobinamide-GDP  (cytosol)

13. rxn04413, EC 2.7.1.156
   GDP + H+ + Adenosyl cobinamide phosphate → GTP + Adenosyl cobinamide  (cytosol)

Subsystem: Porphyrin and chlorophyll metabolism